Pathway: Styrene degradation - Alkalihalobacillus sp. LMS39
KEGG pathway alkl00643
Organism: Alkalihalobacillus sp. LMS39 (Prokaryotes > Bacteria > Bacilli > Alkalihalobacillus)
The steps and any description are KEGG's general ones. This genome's genes are matched to them by orthology.
Class: Metabolism > Xenobiotics biodegradation and metabolism

Reactions:
Acrylamide => Acrylic acid. Acrylic acid + Ammonia <=> Acrylamide + H2O (R05551, EC 3.5.1.4). Catalysed by amidase: MM271_03415, MM271_14940.
3-Vinylcatechol => 2-Hydroxy-6-oxoocta-2,4,7-trienoate. 3-Vinylcatechol + Oxygen <=> 2-Hydroxy-6-oxoocta-2,4,7-trienoate (R05404, EC 1.13.11.2). Catalysed by catechol 2,3-dioxygenase: MM271_11315.
2-Phenylacetamide => Phenylacetic acid. 2-Phenylacetamide + H2O <=> Phenylacetic acid + Ammonia (R02540, EC 3.5.1.4). Catalysed by amidase: MM271_03415, MM271_14940.
